MapMan bin: Photosynthesis > photorespiration > aminotransferase activities
Species: Solanum lycopersicum
Database: MapMan bin assignment (MapMan store resource 539)
Identifier: 1.3.3
Parent bin: Photosynthesis > photorespiration
Child terms with annotated genes: Photosynthesis > photorespiration > aminotransferase activities > glutamate-glyoxylate transaminase (2); Photosynthesis > photorespiration > aminotransferase activities > serine-glyoxylate transaminase (1)

Photosynthesis > photorespiration > aminotransferase activities > glutamate-glyoxylate transaminase (2):
- LOC101265236 (glutamate--glyoxylate aminotransferase 2)
- Solyc01g007940

Photosynthesis > photorespiration > aminotransferase activities > serine-glyoxylate transaminase (1):
LOC101055519
